Organism: Phyllostachys edulis
Source: MosobambooCyc enzyme list, placed on PMN pathways by enzyme name (computationally predicted pathway/genome database)

Steps:
1. 2 (2E,6E)-farnesyl diphosphate + NAD(P)H + H+ <=> squalene + 2 diphosphate + NAD(P)+ (EC 2.5.1.21)
   enzyme: squalene synthase, encoded by PH02Gene15780, PH02Gene42720, PH02Gene27858, PH02Gene27859, PH02Gene43157, PH02Gene50125
2. squalene + dioxygen + a reduced [NADPH-hemoprotein reductase] => (3S)-2,3-epoxy-2,3-dihydrosqualene + H2O + an oxidized [NADPH-hemoprotein reductase] (EC 1.14.14.17)
   enzyme: squalene,NADPH:oxygen oxidoreductase (2,3-epoxidizing), encoded by PH02Gene19154, PH02Gene18862, PH02Gene29274, PH02Gene49226, PH02Gene43841
3. (3S)-2,3-epoxy-2,3-dihydrosqualene => cycloartenol (EC 5.4.99.8)
   enzyme: cycloartenol synthase, encoded by PH02Gene29384, PH02Gene14338, PH02Gene14341, PH02Gene14342
4. cycloartenol + 2 ferrocytochrome b5 + dioxygen + 2 H+ => 4α-hydroxymethyl,4β,14α-dimethyl-9β,19-cyclo-5α-cholest-24-en-3β-ol + 2 ferricytochrome b5 + H2O (EC 1.14.13)
   no enzyme is linked to this step in the database
5. 4α-hydroxymethyl,4β,14α-dimethyl-9β,19-cyclo-5α-cholest-24-en-3β-ol + 2 ferrocytochrome b5 + dioxygen + 2 H+ => 4α-formyl,4β,14α-dimethyl-9β,19-cyclo-5α-cholest-24-en-3β-ol + 2 ferricytochrome b5 + 2 H2O (EC 1.14.13)
   no enzyme is linked to this step in the database
6. 4α-formyl,4β,14α-dimethyl-9β,19-cyclo-5α-cholest-24-en-3β-ol + 2 ferrocytochrome b5 + dioxygen + H+ => 4α-carboxy,4β,14α-dimethyl-9β,19-cyclo-5α-cholest-24-en-3β-ol + 2 ferricytochrome b5 + H2O (EC 1.14.13)
   no enzyme is linked to this step in the database
7. 4α-carboxy,4β,14α-dimethyl-9β,19-cyclo-5α-cholest-24-en-3β-ol + NAD+ => 4α,14α-dimethyl-9β,19-cyclo-5α-cholest-24-en-3-one + NADH + CO2 (EC 1.1.1)
   no enzyme is linked to this step in the database
8. 2 H+ + 2 NADPH + 4α,14α-dimethyl-9β,19-cyclo-5α-cholest-24-en-3-one => 2 NADP+ + 2 4α,14α-dimethyl-9β,19-cyclo-5α-cholest-24-en-3β-ol (EC 1.1.1)
   no enzyme is linked to this step in the database
9. 4α,14α-dimethyl-9β,19-cyclo-5α-cholest-24-en-3β-ol => 4α,14α-dimethyl-5α-cholesta-8,24-dien-3β-ol (EC 5.5.1)
   no enzyme is linked to this step in the database
10. 4α,14α-dimethyl-5α-cholesta-8,24-dien-3β-ol + 3 dioxygen + 3 reduced [NADPH-hemoprotein reductase] => 4α-methyl-5α-cholesta-8,14,24-trien-3β-ol + formate + 4 H2O + 3 oxidized [NADPH-hemoprotein reductase] + H+ (EC 1.14.14.154)
   no enzyme is linked to this step in the database
11. 4α-methyl-5α-cholesta-8,14,24-trien-3β-ol + NADPH + H+ => 4α-methyl-zymosterol + NADP+ (EC 1.3.1)
   no enzyme is linked to this step in the database
12. 4α-methyl-zymosterol <=> 4α-methyl-5α-cholesta-7,24-dien-3β-ol (EC 5.3.3.5)
   no enzyme is linked to this step in the database
13. 4α-methyl-5α-cholesta-7,24-dien-3β-ol + dioxygen + 2 ferrocytochrome b5 + 2 H+ => 4α-hydroxymethyl-5α-cholesta-7,24-dien-3β-ol + 2 ferricytochrome b5 + H2O (EC 1.14.13)
   no enzyme is linked to this step in the database
14. 4α-hydroxymethyl-5α-cholesta-7,24-dien-3β-ol + dioxygen + 2 ferrocytochrome b5 + 2 H+ => 4α-formyl-5α-cholesta-7,24-dien-3β-ol + 2 ferricytochrome b5 + 2 H2O (EC 1.14.13)
   no enzyme is linked to this step in the database
15. 4α-formyl-5α-cholesta-7,24-dien-3β-ol + dioxygen + 2 ferrocytochrome b5 + H+ => 4α-carboxy-5α-cholesta-7,24-dien-3β-ol + 2 ferricytochrome b5 + H2O (EC 1.14.13)
   no enzyme is linked to this step in the database
16. 4α-carboxy-5α-cholesta-7,24-dien-3β-ol + NAD+ => 5α-cholesta-7,24-dien-3-one + NADH + CO2 (EC 1.1.1.eh)
   no enzyme is linked to this step in the database
17. 2 H+ + 2 NADPH + 5α-cholesta-7,24-dien-3-one => 2 NADP+ + 2 5α-cholesta-7,24-dien-3β-ol (EC 1.1.1)
   no enzyme is linked to this step in the database
18. 5α-cholesta-7,24-dien-3β-ol + 2 ferrocytochrome b5 + dioxygen + 2 H+ => 7-dehydrodesmosterol + 2 ferricytochrome b5 + 2 H2O (EC 1.14.19.20)
   no enzyme is linked to this step in the database
19. 7-dehydrodesmosterol + NADPH + H+ => desmosterol + NADP+ (EC 1.3.1.21)
   no enzyme is linked to this step in the database
20. desmosterol + NADPH + H+ => cholesterol + NADP+ (EC 1.3.1.72)
   no enzyme is linked to this step in the database

Genes (15): PH02Gene15780, PH02Gene42720, PH02Gene27858, PH02Gene27859, PH02Gene43157, PH02Gene50125, PH02Gene19154, PH02Gene18862, PH02Gene29274, PH02Gene49226, PH02Gene43841, PH02Gene29384, PH02Gene14338, PH02Gene14341, PH02Gene14342

The pathway described above is: plant sterol biosynthesis II

Identifier: PWY-6663
Synonyms: cholesterol biosynthesis IV (plants)
Pathway class: Triterpenoid Biosynthesis; Sterol Biosynthesis
Sub-pathways: epoxysqualene biosynthesis
Linked pathways: (2E,6E)-farnesyl diphosphate -> trans, trans-farnesyl diphosphate biosynthesis
Evidence in the reference record: computational

Summary (from the reference record of this pathway):
General Background Sterols are isoprenoid-derived molecules that have essential functions in eukaryotes in general, and in higher plants in particular. In vertebrates cholesterol is by far the major sterol, whereas a mixture of various sterols is present in higher plants: sitosterol (usually predominant), stigmasterol, campesterol, isofucosterol, brassicasterol and cholesterol. Sterols are present in three forms: free sterols (the major form with a free 3β-hydroxyl), steryl esters and steryl glucosides. Free sterols are integral components of the membrane lipid bilayer and thus interact with some molecular species of phosphoglycero(sphingo) lipids. The extent of this interaction plays a functional role in the regulation of membrane fluidity and permeability. Sterols have also been shown to play important roles in embryonic development of vertebrates and the formation of membrane microdomains (rafts), which may constitute signaling centers for multiple pathways [PMID 11278759]. Finally, sterols are precursors of compounds with a high physiological activity such as brassinosteroids, an important class of plant hormones involved in growth and development [PMID 8602526], ecdysteroids in invertebrates [PMID 7791536] and plants, and antheridiol and oogoniols, sexual pheromones of aquatic fungi belonging to the saprolegniale class [PMID 1913877]. In plants: There is evidence that cholesterol is made in small amounts in Arabidopsis [PMID 12215500, 11319028] and pea [PMID 10198111] under normal conditions, though it may be present at higher levels in some members of the Solanaceae family [PMID 15377227, 12692338], such as potato [PMID 12692338]. In Arabidopsis this level rises when upstream enzymatic activities are disrupted [PMID 12215500, 11319028, 15078327, 12100483]. While our knowledge of the major sterol biosynthesis pathway in plants (see plant sterol biosynthesis I) has benefitted greatly from the study of Arabidopsis thaliana and the accumulated intermediates that form when key biosynthetic enzymes are inactivated through mutation, this research has not fully clarified the path of cholesterol biosynthesis in this species. Similar questions remain about the biosynthesis of cholesterol in other plant species. For example, alternative pathways that utilize lanosterol may exist [PMID 19139393]. However, the steps depicted in this pathway involve the same sequence of enzymatic modifications described in plant sterol biosynthesis I and may involve many of the same enzymes.
